# Protein homeostasis > autophagy > nucleation complexes > phosphatidylinositol 3-kinase component VPS34/PI3K

Organism: Musa acuminata
Source: MapMan bin assignment (PLAZA 5.0)

Genes assigned to this bin (1):
- Ma01_g14450

Identifier: 19.3.2.1
Parent bin: Protein homeostasis > autophagy > nucleation complexes
